A KEGG organism pathway
Organism: Natronobacterium gregoryi (Prokaryotes > Archaea > Methanobacteriota > Natronobacterium)
Projected from a reference pathway through KEGG orthologs, so not all of it need apply to this organism.

Interactions and regulation (reference wiring, genes placed by orthology):
Key: -> activation, -| inhibition, => induced expression, =| repressed expression, --- binding, -+- dissociation, ..> indirect effect, -/- lost interaction, ... state change.
Hydrogen is linked to Natgr_2159 [hupV] (relation type not given)
the complex of Natgr_0515 [cheA]/Natgr_1954 [cheA] + Natgr_0256 [mcp] group (Natgr_0256 [mcp], Natgr_0338 [mcp], Natgr_0873 [mcp], Natgr_1099 [mcp], Natgr_1205 [mcp], Natgr_1208 [mcp], Natgr_1654 [mcp], Natgr_1801 [mcp], Natgr_1804 [mcp], Natgr_1906 [mcp], Natgr_1990 [mcp], Natgr_2126 [mcp], Natgr_2826 [mcp], Natgr_3116 [mcp], Natgr_3162 [mcp], Natgr_3559 [mcp], Natgr_3799 [mcp]) + Natgr_0518 [cheW]/Natgr_1959 [cheW] -> Natgr_0517 [cheY]/Natgr_1953 [cheY]; Natgr_0516 [cheB]/Natgr_1955 [cheB] (phosphorylation)
Natgr_0516 [cheB]/Natgr_1955 [cheB] -| Natgr_0256 [mcp] group (demethylation)
Natgr_0511 [cheR] -> Natgr_0256 [mcp] group (methylation)

Genes:
Natgr_0352: ABC-type phosphate transport system, periplasmic component [K02040]
Natgr_0756: ABC-type phosphate transport system, periplasmic component [K02040]
Natgr_2800: ABC-type phosphate transport system, periplasmic component [K02040]
Natgr_1023: trypsin-like serine protease with C-terminal PDZ domain [K04771; EC 3.4.21.107]
Natgr_0423: hypothetical protein [K17247]
Natgr_0392: uncharacterized protein required for cytochrome oxidase assembly [K02259; EC 1.17.99.9]
Natgr_1934: archaeal flagellin-like protein [K07325]
Natgr_1935: archaeal flagellin-like protein [K07325]
Natgr_1936: archaeal flagellin-like protein [K07325]
Natgr_1937: archaeal flagellin-like protein [K07325]
Natgr_1938: archaeal flagellin-like protein [K07325]
Natgr_1939: archaeal flagellin-like protein [K07325]
Natgr_1949: putative ATPase involved in flagella biogenesis [K07331]
Natgr_0503: ATPase, type IV secretory pathway VirB11 component like protein [K07332]
Natgr_1331: ATPase, type IV secretory pathway VirB11 component like protein [K07332]
Natgr_1950: ATPase, type IV secretory pathway VirB11 component like protein [K07332]
Natgr_1932: hypothetical protein [K09156]
Natgr_1951: hypothetical protein [K09156]
Natgr_3774: hypothetical protein [K09156]
Natgr_3161: hypothetical protein [K29140]
Natgr_1168: hypothetical protein [K29141]
Natgr_0576: citrate lyase beta subunit [K01644; EC 4.1.3.34]
Natgr_3782: Triphosphoribosyl-dephospho-CoA synthetase [K05966; EC 2.4.2.52]
Natgr_2338: glutamine synthetase [K01915; EC 6.3.1.2]
Natgr_3111: glutamine synthetase, type I [K01915; EC 6.3.1.2]
Natgr_1318: short chain fatty acids transporter [K02106]
Natgr_0426: acetyl-CoA acetyltransferase [K00626; EC 2.3.1.9]
Natgr_0823: acetyl-CoA acetyltransferase [K00626; EC 2.3.1.9]
Natgr_1255: acetyl-CoA acetyltransferase [K00626; EC 2.3.1.9]
Natgr_3067: acetyl-CoA acetyltransferase [K00626; EC 2.3.1.9]
Natgr_3496: acetyl-CoA acetyltransferase [K00626; EC 2.3.1.9]
Natgr_2159: Ni,Fe-hydrogenase I large subunit [K23549; EC 1.12.99.6]
Natgr_2158: Ni,Fe-hydrogenase I small subunit [K06282; EC 1.12.99.6]
Natgr_2160: Prokaryotic cytochrome b561 [K03620]
Natgr_0511: methylase of chemotaxis methyl-accepting protein [K00575; EC 2.1.1.80]
Natgr_0256: PAS domain S-box [K03406]
Natgr_0338: methyl-accepting chemotaxis protein [K03406]
Natgr_0873: methyl-accepting chemotaxis protein [K03406]
Natgr_1099: methyl-accepting chemotaxis protein [K03406]
Natgr_1205: methyl-accepting chemotaxis protein [K03406]
Natgr_1208: methyl-accepting chemotaxis protein [K03406]
Natgr_1654: methyl-accepting chemotaxis protein [K03406]
Natgr_1801: methyl-accepting chemotaxis protein [K03406]
Natgr_1804: methyl-accepting chemotaxis protein [K03406]
Natgr_1906: methyl-accepting chemotaxis protein [K03406]
Natgr_1990: methyl-accepting chemotaxis protein [K03406]
Natgr_2126: methyl-accepting chemotaxis protein [K03406]
Natgr_2826: methyl-accepting chemotaxis protein [K03406]
Natgr_3116: methyl-accepting chemotaxis protein [K03406]
Natgr_3162: methyl-accepting chemotaxis protein [K03406]
Natgr_3559: methyl-accepting chemotaxis protein [K03406]
Natgr_3799: PAS domain S-box [K03406]
Natgr_0518: chemotaxis signal transduction protein [K03408]
Natgr_1959: chemotaxis signal transduction protein [K03408]
Natgr_0515: chemotaxis protein histidine kinase-like protein [K03407; EC 2.7.13.3]
Natgr_1954: chemotaxis protein histidine kinase-like protein [K03407; EC 2.7.13.3]
Natgr_0517: response regulator containing CheY-like receiver domain and AraC-type DNA-binding domain [K03413]
Natgr_1953: response regulator containing a CheY-like receiver domain and an HTH DNA-binding domain [K03413]
Natgr_0516: chemotaxis response regulator containing a CheY-like receiver domain and a methylesterase domain [K03412; EC 3.1.1.61, 3.5.1.44]
Natgr_1955: chemotaxis response regulator containing a CheY-like receiver domain and a methylesterase domain [K03412; EC 3.1.1.61, 3.5.1.44]
Natgr_0317: cytochrome bd-type quinol oxidase, subunit 1 [K00425; EC 7.1.1.7]
Natgr_3146: cytochrome bd-type quinol oxidase, subunit 1 [K00425; EC 7.1.1.7]
Natgr_0318: cytochrome bd-type quinol oxidase, subunit 2 [K00426; EC 7.1.1.7]
Natgr_3145: cytochrome d oxidase cyd, subunit II [K00426; EC 7.1.1.7]
Natgr_0273: UDP-N-acetylglucosamine 2-epimerase [K01791; EC 5.1.3.14]

Name of this pathway: Two-component system - Natronobacterium gregoryi
KEGG pathway nge02020
Class: Environmental Information Processing > Signal transduction
